One subsystem of EMBL GEMs Gordonia rhizosphera NBRC 16068, a genome-scale metabolic model of Gordonia rhizosphera NBRC 16068: 104 reactions and 107 genes.
The model file names no subsystems; reactions are grouped by the subsystem or pathway that their identifiers have in BiGG, VMH, KEGG or MetaCyc, so a group may be only a fragment of its pathway.

- H2O + 2-Hydroxyhepta-2-4-dienedioate => 2,4-Dihydroxyhept-2-enedioate in the cytosol. 2hh24dd hydratase, encoded by WP_006334604.1.
- 2,4-Dihydroxyhept-2-enedioate => Pyruvate + Succinic semialdehyde in the cytosol. 2,4-dihydroxyhept-2-ene-1,7-dioic acid aldolase (EC 4.1.2.52), encoded by WP_006334602.1.
- Methylisocitrate <=> Pyruvate + Succinate in the cytosol. Methylisocitrate lyase (EC 4.1.3.30), encoded by WP_006331088.1.
- Succinyl-CoA + 3-Methylbutanoic acid <=> Succinate + Isovaleryl-CoA in the cytosol. 3-oxoacid CoA-transferase (Succinyl-CoA: 3-methylbutanoate), encoded by WP_006330258.1.
- 4-Methyl-2-oxopentanoate + CoA + Ferredoxin (oxidized form 4:2) <=> CO2 + H+ + Isovaleryl-CoA + Ferredoxin (reduced form 4:2) in the cytosol. 4-methyl-2-oxopentaoate dehydrogenase (ferredoxin), no gene assigned.
- Butanal + H2O + Ferredoxin (oxidized form 4:2) <=> Butyrate (n-C4:0) + 3 H+ + Ferredoxin (reduced form 4:2) in the cytosol. Butyraldehyde:ferredoxin oxidoreductase, no gene assigned.
- (S)-3-Methyl-2-oxopentanoate + CoA + Ferredoxin (oxidized form 4:2) <=> CO2 + H+ + 2-Methylbutanoyl-CoA + Ferredoxin (reduced form 4:2) in the cytosol. 3-methyl-2-oxopentanoate dehydrogenase (ferredoxin), no gene assigned.
- Propanoyl-CoA + Succinate => Propionate (n-C3:0) + Succinyl-CoA in the cytosol. Propanoyl-CoA: succinate CoA-transferase (EC 2.8.3.1), encoded by WP_006333807.1.
- ATP + CoA + Propionate (n-C3:0) => ADP + Phosphate + Propanoyl-CoA in the cytosol. Acetate-CoA ligase (ADP-forming) (EC 6.2.1.13), encoded by WP_006329156.1 or WP_006337186.1 or WP_040533384.1.
- H2O + Oxaloacetate + Propanoyl-CoA => 2-Methylcitrate + CoA + H+ in the cytosol. 2-methylcitrate synthase (EC 2.3.3.5), encoded by WP_006330279.1 or WP_083877394.1.
- 2-Methylcitrate => Cis-2-Methylaconitate + H2O in the cytosol. 2-methylcitrate dehydratase (EC 4.2.1.79), encoded by WP_006331180.1.
- Cis-2-Methylaconitate + H2O <=> Methylisocitrate in the cytosol. 2-methylisocitrate dehydratase (EC 4.2.1.99), encoded by WP_006329995.1.
- Succinyl-CoA => (R)-Methylmalonyl-CoA in the cytosol. Methylmalonyl-CoA mutase (EC 5.4.99.2), encoded by WP_006331898.1 and WP_006331899.1.
- (R)-Methylmalonyl-CoA <=> (S)-Methylmalonyl-CoA in the cytosol. Methylmalonyl-CoA epimerase (EC 5.1.99.1), encoded by WP_006332834.1 or WP_040531048.1.
- H+ + (S)-Methylmalonyl-CoA => CO2 + Propanoyl-CoA in the cytosol. Methylmalonyl-CoA decarboxylase (EC 4.1.1.9), no gene assigned.
- 3-hydroxycinnamic acid + H+ + NADH + O2 => 2,3-dihydroxicinnamic acid + H2O + NAD+ in the cytosol. 3-hydroxycinnamate hydroxylase (EC 1.14.13.127), encoded by WP_006336768.1.
- 2,3-dihydroxicinnamic acid + O2 => H+ + 2-hydroxy-6-ketononatrienedioate in the cytosol. 2,3-dihydroxycinnamate 1,2-dioxygenase (EC 1.13.11.16), no gene assigned.
- H2O + 2-hydroxy-6-ketononatrienedioate => Fumarate + H+ + 2-Oxopent-4-enoate in the cytosol. 2-hydroxy-6-ketononotrienedioate hydrolase (EC 3.7.1.14), encoded by WP_006337103.1.
- H2O + 2-Oxopent-4-enoate => 4-Hydroxy-2-oxopentanoate in the cytosol. 2-oxopent-4-enoate hydratase (EC 4.2.1.80), encoded by WP_006333736.1 or WP_006334604.1 or WP_006336802.1.
- 4-Hydroxy-2-oxopentanoate => Acetaldehyde + Pyruvate in the cytosol. 4-hydroxy-2-oxopentanoate aldolase (EC 4.1.3.39), encoded by WP_006333721.1 or WP_006336811.1.
- Acetaldehyde + H2O + NAD+ => Acetate + 2 H+ + NADH in the cytosol. Aldehyde dehydrogenase (acetaldehyde, NAD) (EC 1.2.1.5), encoded by WP_006329508.1 or WP_006335115.1 or WP_006335175.1 or WP_006336670.1 or WP_006337679.1 or WP_040531751.1 or WP_051999115.1 or (WP_006330056.1 and WP_006336670.1).
- Acetaldehyde + H2O + NADP+ => Acetate + 2 H+ + NADPH in the cytosol. Aldehyde dehydrogenase (acetaldehyde, NADP) (EC 1.2.1.5), encoded by WP_006329508.1.
- 3-(3-hydroxy-phenyl)propionate + H+ + NADH + O2 => 3-(2,3-Dihydroxyphenyl)propanoate + H2O + NAD+ in the cytosol. 3-(3-hydroxy-phenyl)propionate hydroxylase (EC 1.14.13.127), encoded by WP_006336768.1.
- 3-(2,3-Dihydroxyphenyl)propanoate + O2 => H+ + 2-Hydroxy-6-oxonona-2,4-diene-1,9-dioate in the cytosol. 2,3-dihydroxypheylpropionate 1,2-dioxygenase (EC 1.13.11.16), no gene assigned.
- H2O + 2-Hydroxy-6-oxonona-2,4-diene-1,9-dioate => H+ + 2-Oxopent-4-enoate + Succinate in the cytosol. 2-hydroxy-6-ketonona-2,4-dienedioic acid hydrolase (EC 3.7.1.14), encoded by WP_006337103.1.
- 5-Dehydro-D-gluconate + H+ + NADPH <=> D-Gluconate + NADP+ in the cytosol. 5-dehydro-D-gluconate reductase (EC 1.1.1.69), encoded by WP_006333981.1 or WP_006335622.1 or WP_006336718.1.
- ATP + D-Gluconate => 6-Phospho-D-gluconate + ADP + H+ in the cytosol. Gluconokinase (EC 2.7.1.12), encoded by WP_006338487.1.
- Methanol + NAD+ <=> Formaldehyde + H+ + NADH in the cytosol. Alcohol dehydrogenase (methanol) (EC 1.1.1.244), encoded by WP_040529774.1.
- D-Glyceraldehyde + H+ + NADH <=> Glycerol + NAD+ in the cytosol. Alcohol dehydrogenase (glycerol) (EC 1.1.1.72), encoded by WP_006329882.1 or WP_006334582.1.
- ATP + Glycerol => ADP + Glycerol 3-phosphate + H+ in the cytosol. Glycerol kinase (EC 2.7.1.30), encoded by WP_006330513.1 or WP_040529685.1.
- Glycerol 3-phosphate + NADP+ <=> Dihydroxyacetone phosphate + H+ + NADPH in the cytosol. Glycerol-3-phosphate dehydrogenase (NADP) (EC 1.1.1.94), encoded by WP_006333799.1.
- L-Rhamnulose 1-phosphate <=> Dihydroxyacetone phosphate + L-Lactaldehyde in the cytosol. Rhamnulose-1-phosphate aldolase (EC 4.1.2.19), no gene assigned.
- D-Tagatose 1,6-biphosphate <=> Dihydroxyacetone phosphate + Glyceraldehyde 3-phosphate in the cytosol. Tagatose-bisphosphate aldolase (EC 4.1.2.40), no gene assigned.
- H2O + L-Lactaldehyde + NAD+ => 2 H+ + L-Lactate + NADH in the cytosol. Lactaldehyde dehydrogenase (EC 1.2.1.22), encoded by WP_006329508.1 or WP_006334582.1 or WP_006335175.1 or WP_040531751.1 or WP_083877316.1.
- H+ + L-Lactaldehyde + NADH <=> (S)-Propane-1,2-diol + NAD+ in the cytosol. Lacaldehyde reductase (S-propane-1,2-diol forming) (EC 1.1.1.77), encoded by WP_006334486.1 or WP_006336670.1.
- Glycerol 3-phosphate + H2O => Glycerol + Phosphate in the cytosol. Glycerol-3-phosphatase (EC 3.1.3.21), encoded by WP_006333779.1.
- NAD+ + Butanol <=> Butanal + H+ + NADH in the cytosol. Alcohol dehydrogenase (butanol) (EC 1.1.1, 1.1.1.-), encoded by WP_006329882.1 or WP_040529774.1.
- Butanal + H2O + NAD+ => Butyrate (n-C4:0) + 2 H+ + NADH in the cytosol. Aldehyde dehydrogenase (butanal, NAD), encoded by WP_006335175.1.
- H2O + NAD+ + Phenylacetaldehyde <=> 2 H+ + NADH + Phenylacetic acid in the cytosol. Aldehyde dehydrogenase (phenylacetaldehyde, NAD) (EC 1.2.1.5), encoded by WP_006329108.1 or WP_006331626.1.
- ATP + CoA + Phenylacetic acid => AMP + Phenylacetyl-CoA + Diphosphate in the cytosol. Phenylacetate-CoA ligase (EC 6.2.1.30), encoded by WP_006336553.1 or WP_006337199.1.
- H+ + NADPH + O2 + Phenylacetyl-CoA => H2O + NADP+ + Ring 1,2-epoxyphenylacetyl-CoA in the cytosol. Ring 1,2-phenylacetyl-CoA epoxidase (NADPH), no gene assigned.
- Ring 1,2-epoxyphenylacetyl-CoA <=> 2-oxepin-2(3H)-ylideneacetyl-CoA in the cytosol. Ring 1,2-epoxyphenylacetyl-CoA isomerase (oxepin-CoA forming), encoded by WP_006331839.1 or WP_006336574.1.
- 2-oxepin-2(3H)-ylideneacetyl-CoA + 2 H2O + NADP+ => 3-oxo-5,6-dehydrosuberyl-CoA + 2 H+ + NADPH in the cytosol. Oxepin-CoA hydrolase/ 3-oxo-5,6-dehydrosuberyl-CoA semialdehyde dehydrogenase (NADP+), encoded by WP_006336579.1.
- 3-oxo-5,6-dehydrosuberyl-CoA + CoA => 2,3-dehydroadipyl-CoA + Acetyl-CoA in the cytosol. 3-oxo-5,6-dehydrosuberyl-CoA thiolase (EC 2.3.1.223), encoded by (WP_006331839.1 and WP_006339098.1) or (WP_006336574.1 and WP_006339098.1).
- 2,3-dehydroadipyl-CoA + H2O <=> (3S)-3-Hydroxyadipyl-CoA in the cytosol. 2,3-dehydroadipyl-CoA hydratase (EC 4.2.1.17), encoded by WP_006335093.1 or WP_006336105.1 or WP_006338283.1.
- (3S)-3-Hydroxyadipyl-CoA + NAD+ <=> H+ + NADH + 3-Oxoadipyl-CoA in the cytosol. 3-hydroxyadipyl-CoA dehydrogenase (NAD+) (EC 1.1.1.35), encoded by WP_006335485.1.
- H2O + NADP+ + Propanal => 2 H+ + NADPH + Propionate (n-C3:0) in the cytosol. Aldehyde dehydrogenase (propanal, NADP), encoded by WP_006329508.1.
- Allantoate + 2 H+ + 2 H2O => CO2 + 2 Ammonium + (-)-Ureidoglycolate in the cytosol. Allantoate amidohydrolase (EC 3.5.3.9), encoded by WP_006334472.1.
- N-Acetyl-D-mannosamine + ATP => N-Acetyl-D-mannosamine 6-phosphate + ADP + H+ in the cytosol. N-acetyl-D-mannosamine kinase (EC 2.7.1.60), no gene assigned.
- N-Acetyl-D-mannosamine 6-phosphate <=> N-Acetyl-D-glucosamine 6-phosphate in the cytosol. N-acetylmannosamine 6-phosphate epimerase (EC 5.1.3.9), no gene assigned.
- N-Acetyl-D-glucosamine 6-phosphate + H2O => Acetate + D-Glucosamine 6-phosphate in the cytosol. N-acetylglucosamine-6-phosphate deacetylase (EC 3.5.1.25), encoded by WP_006335405.1.
- L-Arginine + H2O => L-Citrulline + Ammonium in the cytosol. Arginine deiminase (EC 3.5.3.6), encoded by WP_006335231.1.
- H2O + Cyclic diguanosine monophosphate => H+ + 5-Phosphoguanylyl(3->5)guanosine in the cytosol. 3,5-cyclic-nucleotide phosphodiesterase, encoded by WP_006329729.1 or WP_006330636.1 or WP_006331146.1 or WP_051999020.1 or WP_083877254.1.
- D-tartrate => H2O + Oxaloacetate in the cytosol. D(-)-tartrate dehydratase (EC 4.2.1.81), encoded by WP_006332201.1.
- ATP + D-Fructose 1-phosphate => ADP + D-Fructose 1,6-bisphosphate + H+ in the cytosol. Fructose-1-phosphate kinase (EC 2.7.1.56), encoded by WP_040529639.1.
- H2O + Melibiose => D-Galactose + D-Glucose in the cytosol. A-galactosidase (melibiose) (EC 3.2.1.22), encoded by WP_083877351.1.
- ATP + D-Galactose <=> ADP + Alpha-D-Galactose 1-phosphate + H+ in the cytosol. Galactokinase (EC 2.7.1.6), no gene assigned.
- D-Glucarate => 5-Dehydro-4-deoxy-D-glucarate + H2O in the cytosol. Glucarate dehydratase (EC 4.2.1.40), encoded by WP_006339363.1 or WP_006339374.1.
- 5-Dehydro-4-deoxy-D-glucarate => 2-Hydroxy-3-oxopropanoate + Pyruvate in the cytosol. 5-dehydro-4-deoxyglucarate aldolase (EC 4.1.2.20), encoded by WP_006336636.1.
- Hydroxypyruvate <=> 2-Hydroxy-3-oxopropanoate in the cytosol. Hydroxypyruvate isomerase (EC 5.3.1.22), encoded by WP_006336213.1.
- 2-Hydroxy-3-oxopropanoate + H+ + NADH <=> (R)-Glycerate + NAD+ in the cytosol. Tartronate semialdehyde reductase (EC 1.1.1.60), encoded by WP_006336214.1 or WP_006337339.1.
- H+ + Hydroxypyruvate + NADH => (R)-Glycerate + NAD+ in the cytosol. Hydroxypyruvate reductase (NADH) (EC 1.1.1.81), encoded by WP_006329932.1 or WP_006339375.1.
- H+ + Hydroxypyruvate + NADPH => (R)-Glycerate + NADP+ in the cytosol. Hydroxypyruvate reductase (NADPH) (EC 1.1.1.81), encoded by WP_006339375.1.
- 5-Dehydro-D-gluconate + H+ + NADH <=> L-Idonate + NAD+ in the cytosol. L-idonate 5-dehydrogenase (EC 1.1.1.366), encoded by WP_006336632.1.
- 5-Dehydro-D-gluconate + H+ + NADPH => L-Idonate + NADP+ in the cytosol. L-indonate 5-dehydrogenase (NADP) (EC 1.1.1.264), encoded by WP_006336632.1.
- Myo-Inositol + NADP+ <=> H+ + NADPH + 2-Inosose in the cytosol. Ketoinositol reductase, encoded by WP_006333951.1 or WP_006337741.1.
- H2O + Lactose => D-Galactose + D-Glucose in the periplasm. B-galactosidase (EC 3.2.1.23), encoded by WP_006329923.1.
- 2-Oxobutanoate + CoA => Formate + Propanoyl-CoA in the cytosol. 2-Oxobutanoate formate lyase (EC 2.3.1.54), encoded by WP_006339557.1 or (WP_006339556.1 and WP_006339557.1).
- Formyl-CoA + Oxalate <=> Formate + Oxalyl-CoA in the cytosol. Formyl-CoA Transferase (EC 2.8.3.16), encoded by WP_006334113.1 or WP_006336118.1.
- H+ + Oxalyl-CoA => CO2 + Formyl-CoA in the cytosol. Oxalyl-CoA decarboxylase (EC 4.1.1.8), no gene assigned.
- ATP + D-Tagatose 6-phosphate => ADP + H+ + D-Tagatose 1,6-biphosphate in the cytosol. Phosphofructokinase (EC 2.7.1.56), encoded by WP_006338018.1.
- 2-Phosphoglycolate + H2O => Glycolate + Phosphate in the cytosol. Phosphoglycolate phosphatase (EC 3.1.3.18), encoded by WP_006329149.1.
- Glycolate + Ubiquinone-8 => Glyoxylate + Ubiquinol-8 in the cytosol. Glycolate oxidase, encoded by WP_006330313.1.
- Glycolate + Menaquinone 8 => Glyoxylate + Menaquinol 8 in the cytosol. Glycolate oxidase, encoded by WP_006330313.1.
- 2-Demethylmenaquinone 8 + Glycolate => 2-Demethylmenaquinol 8 + Glyoxylate in the cytosol. Glycolate oxidase, encoded by WP_006330313.1.
- D-Glucose 1-phosphate <=> D-Glucose 6-phosphate in the cytosol. Phosphoglucomutase (EC 5.4.2.5), encoded by WP_006338194.1.
- D-Glucose 6-phosphate + UDPglucose => H+ + Alpha,alpha'-Trehalose 6-phosphate + UDP in the cytosol. Alpha,alpha-trehalose-phosphate synthase (UDP-forming) (EC 2.4.1.15), encoded by WP_006330671.1.
- H2O + Alpha,alpha'-Trehalose 6-phosphate => Phosphate + Trehalose in the cytosol. Trehalose-phosphatase (EC 3.1.3.12), encoded by WP_006330672.1.
- Trehalose <=> Maltose in the cytosol. Maltose trehalose isomerase (EC 5.4.99.16), encoded by WP_006332827.1.
- Maltose + Maltotriose => D-Glucose + Maltotetraose in the cytosol. Amylomaltase (maltotriose) (EC 2.4.1.25), encoded by WP_006330058.1.
- Maltose + Maltotetraose => D-Glucose + Maltopentaose in the cytosol. Amylomaltase (maltotetraose) (EC 2.4.1.25), encoded by WP_006330058.1.
- Maltose + Maltopentaose => D-Glucose + Maltohexaose in the cytosol. Amylomaltase (maltopentaose) (EC 2.4.1.25), encoded by WP_006330058.1.
- Maltose + Maltohexaose => D-Glucose + Maltoheptaose in the cytosol. Amylomaltase (maltohexaose) (EC 2.4.1.25), encoded by WP_006330058.1.
- H2O + Maltoheptaose => D-Glucose + Maltohexaose in the cytosol. Maltodextrin glucosidase (maltoheptaose) (EC 3.2.1.20), encoded by WP_083877351.1.
- H2O + Maltohexaose => D-Glucose + Maltopentaose in the cytosol. Maltodextrin glucosidase (maltohexaose) (EC 3.2.1.20), encoded by WP_083877351.1.
- H2O + Maltopentaose => D-Glucose + Maltotetraose in the cytosol. Maltodextrin glucosidase (maltopentaose) (EC 3.2.1.74), encoded by WP_083877351.1.
- H2O + Maltotetraose => D-Glucose + Maltotriose in the cytosol. Maltodextrin glucosidase (maltotetraose), encoded by WP_040532452.1 or WP_083877351.1.
- H2O + Maltotriose => D-Glucose + Maltose in the cytosol. Maltodextrin glucosidase (maltotriose) (EC 3.2.1.20), encoded by WP_040532452.1 or WP_083877351.1.
- D-Mannose 1-phosphate <=> D-Mannose 6-phosphate in the cytosol. Phosphomannomutase (EC 5.4.2.8), encoded by WP_006329649.1 or WP_006332186.1 or WP_006335936.1.
- D-Mannose 6-phosphate <=> D-Fructose 6-phosphate in the cytosol. Mannose-6-phosphate isomerase (EC 5.3.1.8), encoded by WP_006334316.1.
- D-Fructose 6-phosphate + H2O => D-Fructose + Phosphate in the cytosol. D-fructose 6-phosphate phosphatase, encoded by WP_006333779.1.
- ATP + D-Fructose => ADP + D-Fructose 6-phosphate + H+ in the cytosol. Hexokinase (D-fructose:ATP) (EC 2.7.1.4), encoded by WP_006338137.1.
- H2O + D-Mannose 6-phosphate => D-Mannose + Phosphate in the cytosol. Mannose 6-phosphate phosphatase, encoded by WP_006329248.1 or WP_006333779.1.
- ATP + D-Mannose => ADP + H+ + D-Mannose 6-phosphate in the cytosol. Hexokinase (D-mannose:ATP) (EC 2.7.1.7), no gene assigned.
- 2-Deoxy-D-ribose 1-phosphate <=> 2-Deoxy-D-ribose 5-phosphate in the cytosol. Phosphopentomutase 2 (deoxyribose) (EC 5.4.2.7), no gene assigned.
- 2-Deoxy-D-ribose 5-phosphate => Acetaldehyde + Glyceraldehyde 3-phosphate in the cytosol. Deoxyribose-phosphate aldolase (EC 4.1.2.4), encoded by WP_006330681.1.
- L-Rhamnose <=> L-Rhamnulose in the cytosol. L-rhamnose isomerase (EC 5.3.1.14), encoded by WP_040533953.1.
- ATP + L-Rhamnulose => ADP + H+ + L-Rhamnulose 1-phosphate in the cytosol. Rhamnulokinase (EC 2.7.1.5), encoded by WP_006339381.1.
- 2-Oxoglutarate + O2 + Taurine => Aminoacetaldehyde + CO2 + H+ + Sulfite + Succinate in the cytosol. Taurine dioxygenase (EC 1.14.11.17), encoded by WP_006333681.1 or WP_006335296.1.
- UDPglucose <=> UDPgalactose in the cytosol. UDPglucose 4-epimerase (EC 5.1.3.2), encoded by WP_006331012.1 or WP_006334660.1 or WP_006338389.1 or WP_083877358.1.
- D-Xylose <=> D-Xylulose in the cytosol. Xylose isomerase (EC 5.3.1.5), no gene assigned.
- ATP + D-Xylulose => ADP + H+ + D-Xylulose 5-phosphate in the cytosol. Xylulokinase (EC 2.7.1.17), no gene assigned.
- H2O + Alpha-D-Ribose 5-phosphate => Phosphate + D-Ribose in the cytosol. Ribose 5-phosphate phosphatase, encoded by WP_006333779.1.
- ATP + D-Ribose => ADP + H+ + Alpha-D-Ribose 5-phosphate in the cytosol. Ribokinase (EC 2.7.1.15), encoded by WP_006337294.1.

Genes: WP_006334604.1, WP_006336768.1, WP_006333981.1, WP_006335622.1, WP_006336718.1, WP_006329156.1, WP_006337186.1, WP_040533384.1, WP_006335405.1, WP_040529774.1, WP_006329882.1, WP_006334582.1, WP_006329108.1, WP_006331626.1, WP_006329508.1, WP_006335115.1, WP_006335175.1, WP_006336670.1, WP_006337679.1, WP_040531751.1, WP_051999115.1, WP_006330056.1, WP_006334472.1, WP_006330058.1, WP_006335231.1, WP_006329729.1, WP_006330636.1, WP_006331146.1, WP_051999020.1, WP_083877254.1, WP_006335093.1, WP_006336105.1, WP_006338283.1, WP_006334602.1, WP_006330681.1, WP_006332201.1, WP_006333779.1, WP_006334113.1, WP_006336118.1, WP_040529639.1, WP_006333799.1, WP_083877351.1, WP_006336636.1, WP_006339363.1, WP_006339374.1, WP_006330313.1, WP_006330513.1, WP_040529685.1, WP_006338487.1, WP_006335485.1, WP_006338137.1, WP_006337103.1, WP_006333721.1, WP_006336811.1, WP_006336213.1, WP_006329932.1, WP_006339375.1, WP_006336632.1, WP_006333951.1, WP_006337741.1, WP_006329923.1, WP_083877316.1, WP_006334486.1, WP_006334316.1, WP_006331180.1, WP_006331088.1, WP_006330279.1, WP_083877394.1, WP_006329995.1, WP_040532452.1, WP_006332834.1, WP_040531048.1, WP_006331898.1, WP_006331899.1, WP_006329248.1, WP_006332827.1, WP_006339557.1, WP_006339556.1, WP_006330258.1, WP_006333736.1, WP_006336802.1, WP_006336579.1, WP_006331839.1, WP_006339098.1, WP_006336574.1, WP_006336553.1, WP_006337199.1, WP_006338018.1, WP_006329149.1, WP_006338194.1, WP_006329649.1, WP_006332186.1, WP_006335936.1, WP_006333807.1, WP_006337294.1, WP_040533953.1, WP_006339381.1, WP_006333681.1, WP_006335296.1, WP_006330672.1, WP_006330671.1, WP_006336214.1, WP_006337339.1, WP_006331012.1, WP_006334660.1, WP_006338389.1, WP_083877358.1

Subsystem: Alternate Carbon Metabolism